Organism: Pseudomonas laurentiana. Proteins placed by automatic annotation (unreviewed entries).

Sub-pathway: 4-amino-4-deoxy-alpha-L-arabinose undecaprenyl phosphate from UDP-4-deoxy-4-formamido-beta-L-arabinose and undecaprenyl phosphate
Step 1 of 2: undecaprenyl-phosphate 4-deoxy-4-formamido-L-arabinose transferase (EC 2.4.2.53). Genes: arnC (G3O07_10415, A0A6I5RPH0)
  UDP-4-deoxy-4-formamido-beta-L-arabinose + di-trans,octa-cis-undecaprenyl phosphate = 4-deoxy-4-formamido-alpha-L-arabinopyranosyl di-trans,octa-cis-undecaprenyl phosphate + UDP [RHEA:27722]
Step 2 of 2: 4-deoxy-4-formamido-L-arabinose-phosphoundecaprenol deformylase (EC 3.5.1.n3). Genes: arnD (G3O07_10425, A0A6I5RQ90)
  4-deoxy-4-formamido-alpha-L-arabinopyranosyl di-trans,octa-cis-undecaprenyl phosphate + H2O = 4-amino-4-deoxy-alpha-L-arabinopyranosyl di-trans,octa-cis-undecaprenyl phosphate + formate [RHEA:27734]

Pathway: 4-amino-4-deoxy-alpha-L-arabinose undecaprenyl phosphate biosynthesis (glycolipid biosynthesis) in Pseudomonas laurentiana.
